Biosynthesis of type II polyketide products - Streptomyces alboflavus
KEGG pathway salf01057
Organism: Streptomyces alboflavus (Prokaryotes > Bacteria > Actinomycetota > Streptomyces)
Derived from the reference map by orthology, which does not show that the pathway is active here.
Class: Metabolism > Metabolism of terpenoids and polyketides

## Reactions
- Pretetramid => 6-Methylpretetramide. S-Adenosyl-L-methionine + Pretetramid <=> S-Adenosyl-L-homocysteine + 6-Methylpretetramide (R09189, EC 2.1.1.-). Catalysed by C-methyltransferase: SMD44_04054.
- FMN => Reduced FMN. Reduced FMN + NAD+ <=> FMN + NADH + H+ (R05705, EC 1.5.1.-). Catalysed by flavin reductase ActVB: actVB (SMD44_00656).
